Transport, Outer Membrane in Aeromonas simiae CIP 107798
Subsystem of EMBL GEMs Aeromonas simiae CIP 107798, a genome-scale metabolic model of Aeromonas simiae CIP 107798. It holds 40 reactions and 18 genes.
The model file names no subsystems; reactions are grouped by the subsystem or pathway that their identifiers have in BiGG, VMH, KEGG or MetaCyc, so a group may be only a fragment of its pathway.

reaction | equation | compartment | EC | gene rule | PMID
14GLUCANtexi: 1,4-alpha-D-glucan transport via diffusion (extracellular to periplasm) irreversible | 1,4-alpha-D-glucan [extracellular space] -> 1,4-alpha-D-glucan [periplasm] | several | 2.4.1.161 | WP_042048101.1 | -
3_4DHBZt2: 3,4DHBZt2 | 3,4-Dihydroxybenzoate [extracellular space] <-> 3,4-Dihydroxybenzoate [periplasm] | several | - | WP_042047610.1 | -
ADNtex: Adenosine transport via diffusion (extracellular to periplasm) | Adenosine [extracellular space] <-> Adenosine [periplasm] | several | - | WP_042045139.1 | -
ASO4tex: Arsenate transporter (extracellular to periplasm) | Arsenate [extracellular space] <-> Arsenate [periplasm] | several | - | WP_042044893.1 or WP_042046530.1 | -
BZtex: Benzoate transport via diffusion (extracellular to periplasm) | Benzoate [extracellular space] <-> Benzoate [periplasm] | several | - | WP_042044893.1 or WP_042046530.1 | -
CMtpp: Chloramphenicol transport via TolC system | Chloramphenicol [periplasm] + H+ [periplasm] -> H+ [cytosol] + Chloramphenicol [extracellular space] | several | - | (WP_042045049.1 and WP_042046602.1 and WP_042046603.1) or (WP_042046602.1 and WP_042046603.1 and WP_042047932.1) | -
CPGNtonex: Coprogen transport via ton system (extracellular) | Coprogen [extracellular space] + H+ [periplasm] -> H+ [cytosol] + Coprogen [periplasm] | several | - | WP_042044578.1 and WP_042046970.1 and WP_042046972.1 | -
CRO4tex: Cromate transport via diffusion (extracellular to periplasm) | Chromate [extracellular space] <-> Chromate [periplasm] | several | - | WP_042044893.1 or WP_042046530.1 | -
DADNtex: Deoxyadenosine transport via diffusion (extracellular to periplasm) | Deoxyadenosine [extracellular space] <-> Deoxyadenosine [periplasm] | several | - | WP_042045139.1 | -
DCYTtex: Deoxycytidine transport via diffusion (extracellular to periplasm) | Deoxycytidine [extracellular space] <-> Deoxycytidine [periplasm] | several | - | WP_042045139.1 | -
DDCAtexi: Fatty acid (dodecanoate) transport via facilitated irreversible diffusion (extracellular to periplasm) | Dodecanoate (n-C12:0) [extracellular space] -> Dodecanoate (n-C12:0) [periplasm] | several | - | WP_042045185.1 | -
DOXRBCNtpp: Doxorubicin transport via TolC system | Doxorubicin [periplasm] + H+ [periplasm] -> H+ [cytosol] + Doxorubicin [extracellular space] | several | - | (WP_042045049.1 and WP_042046602.1 and WP_042046603.1) or (WP_042046602.1 and WP_042046603.1 and WP_042047932.1) | -
DURItex: Deoxyuridine transport via diffusion (extracellular to periplasm) | Deoxyuridine [extracellular space] <-> Deoxyuridine [periplasm] | several | - | WP_042045139.1 | -
FE3DCITtonex: Ferric-dicitrate transport via ton system (extracellular) | Fe(III)dicitrate [extracellular space] + H+ [periplasm] -> H+ [cytosol] + Fe(III)dicitrate [periplasm] | several | - | WP_042044578.1 and WP_042046970.1 and WP_042046972.1 and WP_042047264.1 | -
FEENTERtonex: Fe-enterobactin transport via ton system (extracellular) | Fe-enterobactin [extracellular space] + H+ [periplasm] -> H+ [cytosol] + Fe-enterobactin [periplasm] | several | - | WP_042044578.1 and WP_042046970.1 and WP_042046972.1 | -
FUSAtpp: Fusidic acid transport via TolC system | Fusidic acid [periplasm] + H+ [periplasm] -> H+ [cytosol] + Fusidic acid [extracellular space] | several | - | (WP_042045049.1 and WP_042046602.1 and WP_042046603.1) or (WP_042046602.1 and WP_042046603.1 and WP_042047932.1) | -
GUAtex: Guanine transport via diffusion (extracellular to periplasm) | Guanine [extracellular space] <-> Guanine [periplasm] | several | - | WP_042044893.1 or WP_042045139.1 or WP_042046530.1 | -
HDCAtexi: Hexadecanoate transport via facilitated irreversible diffusion (extracellular to periplasm) | Hexadecanoate (n-C16:0) [extracellular space] -> Hexadecanoate (n-C16:0) [periplasm] | several | - | WP_042045185.1 | -
HDCEAtexi: Hexadecenoate transport via facilitated irreversible diffusion (extracellular to periplasm) | Hexadecenoate (n-C16:1) [extracellular space] -> Hexadecenoate (n-C16:1) [periplasm] | several | - | WP_042045185.1 | -
HPAtex: 4-hydroxyphenylacetate transport via diffusion (extracellular to periplasm) | 4-Hydroxyphenylacetate [extracellular space] <-> 4-Hydroxyphenylacetate [periplasm] | several | - | WP_042046290.1 or WP_042046593.1 or WP_042047995.1 or WP_042048861.1 | -
INStex: Inosine transport via diffusion (extracellular to periplasm) | Inosine [extracellular space] <-> Inosine [periplasm] | several | - | WP_042045139.1 | -
MALTHXtexi: Maltohexaose transport via diffusion (extracellular to periplasm) irreversible | Maltohexaose [extracellular space] -> Maltohexaose [periplasm] | several | - | WP_042048101.1 | -
MALTPTtexi: MaltopentaoseMaltotriose transport via diffusion (extracellular to periplasm) irreversible | Maltopentaose [extracellular space] -> Maltopentaose [periplasm] | several | - | WP_042048101.1 | -
MALTtexi: MaltoseMaltotriose transport via diffusion (extracellular to periplasm) irreversible | Maltose [extracellular space] -> Maltose [periplasm] | several | - | WP_042048101.1 | -
MALTTRtexi: Maltotriose transport via diffusion (extracellular to periplasm) irreversible | Maltotriose [extracellular space] -> Maltotriose [periplasm] | several | - | WP_042048101.1 | -
MALTTTRtexi: MaltotetraoseMaltotriose transport via diffusion (extracellular to periplasm) irreversible | Maltotetraose [extracellular space] -> Maltotetraose [periplasm] | several | - | WP_042048101.1 | -
MINCYCtpp: Minocycline transport via TolC system | H+ [periplasm] + Minocycline [periplasm] -> H+ [cytosol] + Minocycline [extracellular space] | several | - | (WP_042045049.1 and WP_042046602.1 and WP_042046603.1) or (WP_042046602.1 and WP_042046603.1 and WP_042047932.1) | -
N2tex: Nitrogen exchange, diffusion (extra-organism to periplasm) | Nitrogen [extracellular space] <-> Nitrogen [periplasm] | several | - | WP_042044893.1 or WP_042046530.1 | -
OCDCAtexi: Octadecanoate transport via facilitated irreversible diffusion (extracellular to periplasm) | Octadecanoate (n-C18:0) [extracellular space] -> Octadecanoate (n-C18:0) [periplasm] | several | - | WP_042045185.1 | -
OCDCEAtexi: Octadecenoate (n-C18:1) transport via facilitated irreversible diffusion (extracellular to periplasm) | Octadecenoate (n-C18:1) [extracellular space] -> Octadecenoate (n-C18:1) [periplasm] | several | - | WP_042045185.1 | -
P_Xylt1: P Xylt1 | P-methyltoluene [extracellular space] <-> P-methyltoluene [periplasm] | several | - | - | -
TOLtex: Toluene  outer membrane porin transport | Toluene [extracellular space] <-> Toluene [periplasm] | several | - | WP_042044893.1 or WP_042046530.1 | -
TTDCAtexi: Tetradecanoate transport via facilitated irreversible diffusion (extracellular to periplasm) | Tetradecanoate (n-C14:0) [extracellular space] -> Tetradecanoate (n-C14:0) [periplasm] | several | - | WP_042045185.1 | -
TTDCEAtexi: Tetradecenoate transport via facilitated irreversible diffusion (extracellular to periplasm) | Tetradecenoate (n-C14:1) [extracellular space] -> Tetradecenoate (n-C14:1) [periplasm] | several | - | WP_042045185.1 | -
TTRCYCtpp: Tetracycline transport via TolC system | H+ [periplasm] + Tetracycline [periplasm] -> H+ [cytosol] + Tetracycline [extracellular space] | several | - | (WP_042045049.1 and WP_042046602.1 and WP_042046603.1) or (WP_042046602.1 and WP_042046603.1 and WP_042047932.1) | -
URItex: Uridine transport via diffusion (extracellular to periplasm) | Uridine [extracellular space] <-> Uridine [periplasm] | several | - | WP_042045139.1 | -
NOVBCNtex: Novobiocin transport via diffusion (extracellular to periplasm) | Novobiocin [extracellular space] <-> Novobiocin [periplasm] | several | - | none (spontaneous) | -
NOVBCNtpp: Novobiocin transport via TolC system | H+ [periplasm] + Novobiocin [periplasm] -> H+ [cytosol] + Novobiocin [extracellular space] | several | - | (WP_042045049.1 and WP_042046602.1 and WP_042046603.1) or (WP_042046602.1 and WP_042046603.1 and WP_042047932.1) | -
RFAMPtex: Rifampin transport via diffusion (extracellular to periplasm) | Rifampin [extracellular space] <-> Rifampin [periplasm] | several | - | none (spontaneous) | -
RFAMPtpp: Rifampin transport via TolC system | H+ [periplasm] + Rifampin [periplasm] -> H+ [cytosol] + Rifampin [extracellular space] | several | - | (WP_042045049.1 and WP_042046602.1 and WP_042046603.1) or (WP_042046602.1 and WP_042046603.1 and WP_042047932.1) | -

Genes: WP_042048101.1, WP_042047610.1, WP_042045139.1, WP_042044893.1, WP_042046530.1, WP_042045049.1, WP_042046602.1, WP_042046603.1, WP_042047932.1, WP_042044578.1, WP_042046970.1, WP_042046972.1, WP_042045185.1, WP_042047264.1, WP_042046290.1, WP_042046593.1, WP_042047995.1, WP_042048861.1